alpha-Linolenic acid metabolism - Athene cunicularia (burrowing owl)
KEGG pathway acun00592
Organism: Athene cunicularia (burrowing owl) (Eukaryotes > Animals > Birds > Strigiformes)
Genes are placed on KEGG's reference pathway by orthology. The organism may not use every step.
Only part of this genome's gene assignments is listed here.
Class: Metabolism > Lipid metabolism

Reactions
- OPC8-CoA => trans-2-Enoyl-OPC8-CoA. OPC8-CoA + FAD <=> trans-2-Enoyl-OPC8-CoA + FADH2 (R07888, EC 1.3.3.6). Catalysed by acyl-CoA oxidase: ACOX3 (113479302), ACOX1 (113486929).
- 3-Oxo-OPC8-CoA => OPC6-CoA. OPC6-CoA + Acetyl-CoA <=> CoA + 3-Oxo-OPC8-CoA (R07891, EC 2.3.1.16). Catalysed by acetyl-CoA acyltransferase 1: ACAA1 (113476335).
- OPC6-CoA => trans-2-Enoyl-OPC6-CoA. OPC6-CoA + FAD <=> trans-2-Enoyl-OPC6-CoA + FADH2 (R07892, EC 1.3.3.6). Catalysed by acyl-CoA oxidase: ACOX3, ACOX1.
- 3-Oxo-OPC6-CoA => OPC4-CoA. OPC4-CoA + Acetyl-CoA <=> CoA + 3-Oxo-OPC6-CoA (R07895, EC 2.3.1.16). Catalysed by acetyl-CoA acyltransferase 1: ACAA1.
- OPC4-CoA => trans-2-Enoyl-OPC4-CoA. OPC4-CoA + FAD <=> trans-2-Enoyl-OPC4-CoA + FADH2 (R07896, EC 1.3.3.6). Catalysed by acyl-CoA oxidase: ACOX3, ACOX1.
- 3-Oxo-OPC4-CoA => (+)-7-Isojasmonic acid CoA. (+)-7-Isojasmonic acid CoA + Acetyl-CoA <=> CoA + 3-Oxo-OPC4-CoA (R07899, EC 2.3.1.16). Catalysed by acetyl-CoA acyltransferase 1: ACAA1.
- (9Z,12Z,15Z)-Octadecatrienoic acid => Stearidonic acid. (9Z,12Z,15Z)-Octadecatrienoic acid + Reduced acceptor + Oxygen <=> Stearidonic acid + Acceptor + 2 H2O (R07861, EC 1.14.19.-). Catalysed by acyl-CoA 6-desaturase (Delta-6 desaturase): 113481354.
- Phosphatidylcholine => (9Z,12Z,15Z)-Octadecatrienoic acid. Phosphatidylcholine + H2O <=> 1-Acyl-sn-glycero-3-phosphocholine + (9Z,12Z,15Z)-Octadecatrienoic acid (R07859, EC 3.1.1.4). Catalysed by secretory phospholipase A2: 113477123, PLA2G12A (113479787), PLA2G12B (113481889), PLA2G10 (113485579), PLA2G1B (113486162), PROCA1 (113487318), 113487842, 113487843, 113487844, 113487873; phospholipase B1, membrane-associated: PLB1 (113477931); cytosolic phospholipase A2: 113480509, 113480512, 113480580, 113480581, 113480582, 113480583, 113480584, 113480746, PLA2G4F (113480878), PLA2G4A (113483072), PLA2G4C (113488417); calcium-independent phospholipase A2: PLA2G6 (113491295).
